Phytohormone action > gibberellin > biosynthesis > ent-kaurenoic acid oxidase
Solanum lycopersicum, MapMan bin assignment (PLAZA 5.0)

Identifier: 11.6.1.4
Parent bin: Phytohormone action > gibberellin > biosynthesis

Genes assigned to this bin (1):
- LOC101267112 (ent-kaurene oxidase)
